L-isoleucine biosynthesis in Paracoccus thiocyanatus

Class: Amino-acid biosynthesis. Proteins placed by automatic annotation (unreviewed entries).

Sub-pathway: 2-oxobutanoate from L-threonine
Step 1 of 1: threonine ammonia-lyase (EC 4.3.1.19). Genes: ilvA (DIE28_02960, A0A3D8PE93)
  L-threonine = 2-oxobutanoate + NH4(+) [RHEA:22108]

Sub-pathway: 2-oxobutanoate from pyruvate
Step 1 of 3: (R)-citramalate synthase (EC 2.3.3.21). Genes: DIE28_09545 (A0A3D8PAR5)
  pyruvate + acetyl-CoA + H2O = (3R)-citramalate + CoA + H(+) [RHEA:19045]

Sub-pathway: L-isoleucine from 2-oxobutanoate
Step 1 of 4: acetolactate synthase (EC 2.2.1.6). Genes: DIE28_05305 (A0A3D8PF94), DIE28_05300 (A0A3D8PFF8)
  2 pyruvate + H(+) = (2S)-2-acetolactate + CO2 [RHEA:25249]
Step 2 of 4: ketol-acid reductoisomerase (NADP(+)) (EC 1.1.1.86); ketol-acid reductoisomerase [NAD(P)(+)] (EC 1.1.1.383). Genes: ilvC (DIE28_03165, A0A1N6YQX1)
  (2R)-2,3-dihydroxy-3-methylbutanoate + NADP(+) = (2S)-2-acetolactate + NADPH + H(+) [RHEA:22068]
  (2R,3R)-2,3-dihydroxy-3-methylpentanoate + NADP(+) = (S)-2-ethyl-2-hydroxy-3-oxobutanoate + NADPH + H(+) [RHEA:13493]
Step 3 of 4: dihydroxy-acid dehydratase (EC 4.2.1.9). Genes: ilvD (DIE28_16635, A0A3D8P9A3)
  (2R)-2,3-dihydroxy-3-methylbutanoate = 3-methyl-2-oxobutanoate + H2O [RHEA:24809]
  (2R,3R)-2,3-dihydroxy-3-methylpentanoate = (S)-3-methyl-2-oxopentanoate + H2O [RHEA:27694]
Step 4 of 4: branched-chain-amino-acid transaminase (EC 2.6.1.42). Genes: ilvE (DIE28_10400, A0A3D8PAC8)
  L-isoleucine + 2-oxoglutarate = (S)-3-methyl-2-oxopentanoate + L-glutamate [RHEA:24801]
  L-valine + 2-oxoglutarate = 3-methyl-2-oxobutanoate + L-glutamate [RHEA:24813]
  L-leucine + 2-oxoglutarate = 4-methyl-2-oxopentanoate + L-glutamate [RHEA:18321]
